Urate degradation in Roseovarius tolerans

Class: Purine metabolism. Proteins placed by automatic annotation (unreviewed entries).

Other members. Genes: pucL (ROTO_19110, A0A0L6CUS6)
